# Protein modification > lipidation > Cys-linked prenylation > type-I protein prenyltransferase heterodimer

Organism: Schrenkiella parvula
Source: MapMan bin assignment (PLAZA 5.0)

Protein modification > lipidation > Cys-linked prenylation > type-I protein prenyltransferase heterodimer > subunit alpha (1):
Sp7g13790

Protein modification > lipidation > Cys-linked prenylation > type-I protein prenyltransferase heterodimer > subunit beta (2):
- Sp7g01660
- Sp4g21840

Identifier: 18.3.2.1
Parent bin: Protein modification > lipidation > Cys-linked prenylation
Child terms with annotated genes: Protein modification > lipidation > Cys-linked prenylation > type-I protein prenyltransferase heterodimer > subunit alpha (1); Protein modification > lipidation > Cys-linked prenylation > type-I protein prenyltransferase heterodimer > subunit beta (2)
